L-lysine degradation via saccharopine pathway in Upupa epops

Class: Amino-acid degradation. Proteins placed by automatic annotation (unreviewed entries).

Sub-pathway: glutaryl-CoA from L-lysine
Step 1 of 6: saccharopine dehydrogenase (NADP(+), L-lysine-forming) (EC 1.5.1.8); saccharopine dehydrogenase (NAD(+), L-glutamate-forming) (EC 1.5.1.9). Genes: Aass (UPUEPO_R00679, A0A7K6AZT6)
  L-saccharopine + NADP(+) + H2O = L-lysine + 2-oxoglutarate + NADPH + H(+) [RHEA:19373]
  L-saccharopine + NAD(+) + H2O = (S)-2-amino-6-oxohexanoate + L-glutamate + NADH + H(+) [RHEA:24520]

Not placed at a step:
Other members. Genes: Dlst (UPUEPO_R01270, A0A7K6AV28)
